Phenylacetate degradation in Candidatus Rhodobacter oscarellae

Class: Aromatic compound metabolism. Proteins placed by automatic annotation (unreviewed entries).

Member: phenylacetate--CoA ligase (EC 6.2.1.30). Genes: AIOL_000439 (A0A0J9ECB8)
  2-phenylacetate + ATP + CoA = phenylacetyl-CoA + AMP + diphosphate [RHEA:20956]
